Glycosylphosphatidylinositol-anchor biosynthesis in Microbotryum lychnidis-dioicae p1A1 Lamole

Class: Glycolipid biosynthesis. Proteins placed by automatic annotation (unreviewed entries).

Other members. Genes: MVLG_00656 (U5GZR0), MVLG_00808 (U5H070), MVLG_01171 (U5H1B3), MVLG_01332 (U5H1T1), MVLG_01493 (U5H2A3), MVLG_02360 (U5H4X7), MVLG_03075 (U5H736), MVLG_03206 (U5H7H5), MVLG_03935 (U5H9P6), MVLG_04145 (U5HAB3), MVLG_04156 (U5HAC4), MVLG_05674 (U5HEY6), MVLG_06114 (U5HGA2)
